One subsystem of EMBL GEMs Brevibacterium sandarakinum DSM 22082, a genome-scale metabolic model of Brevibacterium sandarakinum DSM 22082: 9 reactions and 9 genes.
The model file names no subsystems; reactions are grouped by the subsystem or pathway that their identifiers have in BiGG, VMH, KEGG or MetaCyc, so a group may be only a fragment of its pathway.

- 4-Hydroxybenzoate + H+ + NADPH + O2 → H2O + NADP+ + 3,4-Dihydroxybenzoate in the cytosol. 4 hydroxybenzoate NADPHoxygen oxidoreductase  3 hydroxylating (EC 1.14.13.33), encoded by WP_092103719.1.
- O2 + 3,4-Dihydroxybenzoate → 2 H+ + Cis,cis-Butadiene-1,2,4-tricarboxylate in the cytosol. Protocatechuate 3 4 dioxygenase (EC 1.13.11.3), encoded by WP_092103721.1 and WP_092103724.1.
- H+ + Cis,cis-Butadiene-1,2,4-tricarboxylate → 4-Carboxymuconolactone in the cytosol. MUCCY kt (EC 5.5.1.2), encoded by WP_092103726.1.
- H+ + 4-Carboxymuconolactone → CO2 + 5-Oxo-4,5-dihydrofuran-2-acetate in the cytosol. 4CMLCL kt (EC 4.1.1.44), encoded by WP_092103728.1.
- H2O + 5-Oxo-4,5-dihydrofuran-2-acetate → H+ + 3-Oxoadipate in the cytosol. 3-oxoadipate enol-lactone hydrolase (EC 3.1.1.24), encoded by WP_092101914.1 or WP_092105966.1.
- Succinyl-CoA + 3-Oxoadipate → 3-Oxoadipyl-CoA + Succinate in the cytosol. 3-oxoadipate CoA-transferase (EC 2.8.3.6), no gene assigned.
- H+ + NADH + O2 + Benzoate → NAD+ + Cis-1,2-Dihydroxycyclohexa-3,5-diene-1-carboxylate in the cytosol. Benzoate 1,2-dioxygenase (EC 1.14.12.10), no gene assigned.
- NAD+ + Cis-1,2-Dihydroxycyclohexa-3,5-diene-1-carboxylate → CO2 + NADH + Catechol in the cytosol. 1,2-dihydrodihydroxybenzoate dehydrogenase (EC 1.3.1.25), encoded by WP_092109662.1.
- 3-Dehydroshikimate → H2O + 3,4-Dihydroxybenzoate in the cytosol. Dehydroshikimate dehydratase (EC 4.2.1.118), encoded by WP_092109246.1.

Subsystem: Aromatic Compounds Degradation, B Ketoadipate pathway